Organism: Helianthus annuus
Source: SunflowerCyc enzyme list, placed on PMN pathways by enzyme name (computationally predicted pathway/genome database)

Reactions in order:
1. a tRNAglu + L-glutamate + ATP => an L-glutamyl-[tRNAGlu] + diphosphate + AMP (EC 6.1.1.17)
   no enzyme is linked to this step in the database
2. an L-glutamyl-[tRNAGlu] + NADPH + H+ => (S)-4-amino-5-oxopentanoate + NADP+ + a tRNAglu (EC 1.2.1.70)
   enzyme: glutamyl-tRNA reductase, encoded by HanXRQChr05g0150421, HanXRQChr05g0136871, HanXRQChr10g0277651
3. (S)-4-amino-5-oxopentanoate => 5-aminolevulinate (EC 5.4.3.8)
   enzyme: glutamate-1-semialdehyde aminotransferase, encoded by HanXRQChr16g0498371, HanXRQChr09g0273511, HanXRQChr02g0034141
4. 2 5-aminolevulinate => H+ + 2 H2O + porphobilinogen (EC 4.2.1.24)
   enzyme: porphobilinogen synthase, encoded by HanXRQChr17g0559761
5. 4 porphobilinogen + H2O => preuroporphyrinogen + 4 ammonium (EC 2.5.1.61)
   enzyme: hydroxymethylbilane synthase, encoded by HanXRQChr05g0153591, HanXRQChr01g0007731
6. preuroporphyrinogen => uroporphyrinogen-III + H2O (EC 4.2.1.75)
   enzyme: uroporphyrinogen-III synthase, encoded by HanXRQChr09g0268001, HanXRQChr02g0038741

Genes (11): HanXRQChr05g0150421, HanXRQChr05g0136871, HanXRQChr10g0277651, HanXRQChr16g0498371, HanXRQChr09g0273511, HanXRQChr02g0034141, HanXRQChr17g0559761, HanXRQChr05g0153591, HanXRQChr01g0007731, HanXRQChr09g0268001, HanXRQChr02g0038741

The pathway described above is: tetrapyrrole biosynthesis I (from glutamate)

Identifier: PWY-5188
Pathway class: Tetrapyrrole Biosynthesis
Part of: superpathay of heme b biosynthesis from glutamate
Linked pathways: uroporphyrinogen-III -> heme b biosynthesis II (oxygen-independent) -> siroheme biosynthesis
Evidence in the reference record: experimental

Summary (from the reference record of this pathway):
Tetrapyrroles are compounds whose molecules have four rings of the pyrrole type, generally linked together by single-atom bridges between the alpha positions of the five-membered pyrrole rings. Tetrapyrroles function as a metal-binding cofactor in many important enzymes, proteins and pigments, such as heme, chlorophyll, cobalamine (vitamin B12), siroheme, and cofator F430. The biosynthesis of all of these cofactors start in a similar manner, with the production of the intermediate uroporphyrinogen-III. This intermediate is an important branch point: its methylation directs it toward siroheme, cobalamin or cofactor F430 synthesis, while decarboxylation directs it toward the synthesis of heme and chlorophyll [PMID 14633982]. The tetrapyrrole biosynthetic pathway shown here, which starts with glutamate, is found in plants, many bacteria (including Escherichia coli), and the archaea. The bisynthetic pathway proceed proceed through the important intermediate uroporphyrinogen-III, which is a major branch point that leads to biosynthesis of different tetrapyrrole compounds.
